Glycerophospholipid metabolism in Corynebacterium humireducens NBRC 106098 DSM 45392
Subsystem of EMBL GEMs Corynebacterium humireducens NBRC 106098 DSM 45392, a genome-scale metabolic model of Corynebacterium humireducens NBRC 106098 DSM 45392. It holds 61 reactions and 10 genes.
The model file names no subsystems; reactions are grouped by the subsystem or pathway that their identifiers have in BiGG, VMH, KEGG or MetaCyc, so a group may be only a fragment of its pathway.

reaction | equation | compartment | EC | gene rule | PMID
Acyl-(acyl carrier protein):phosphate acyltransferase (C12:0) | Dodecanoyl-ACP (n-C12:0ACP) + H+ + Phosphate -> Acyl carrier protein + Dodecanoly-phosphate (n-C12:0) | cytosol | - | - | -
Acylphosphatase (C12:0) | Dodecanoly-phosphate (n-C12:0) + H2O -> Dodecanoate (n-C12:0) + 2 H+ + Phosphate | cytosol | - | WP_040086140.1 | -
2-acyl-glycerophospho-glycerol acyltransferase (n-C12:0) | 2-Acyl-sn-glycero-3-phosphoglycerol (n-C12:0) + ATP + Dodecanoate (n-C12:0) -> AMP + Phosphatidylglycerol (didodecanoyl, n-C12:0) + Diphosphate | cytosol | - | WP_040086392.1 | -
Acyl-(acyl carrier protein):phosphate acyltransferase (C14:0) | H+ + Myristoyl-ACP (n-C14:0ACP) + Phosphate -> Acyl carrier protein + Tetradecanoyl-phosphate (n-C14:0) | cytosol | - | - | -
Acylphosphatase (C14:0) | H2O + Tetradecanoyl-phosphate (n-C14:0) -> 2 H+ + Phosphate + Tetradecanoate (n-C14:0) | cytosol | - | WP_040086140.1 | -
2-acyl-glycerophospho-ethanolamine acyltransferase (n-C14:0) | 2-Acyl-sn-glycero-3-phosphoethanolamine (n-C14:0) + ATP + Tetradecanoate (n-C14:0) -> AMP + Phosphatidylethanolamine (ditetradecanoyl, n-C14:0) + Diphosphate | cytosol | - | WP_040086392.1 | -
2-acyl-glycerophospho-glycerol acyltransferase (n-C14:0) | 2-Acyl-sn-glycero-3-phosphoglycerol (n-C14:0) + ATP + Tetradecanoate (n-C14:0) -> AMP + Phosphatidylglycerol (ditetradecanoyl, n-C14:0) + Diphosphate | cytosol | - | WP_040086392.1 | -
Acyl-(acyl carrier protein):phosphate acyltransferase (C14:1) | H+ + Phosphate + Cis-tetradec-7-enoyl-[acyl-carrier protein] (n-C14:1) -> Acyl carrier protein + Tetradecanoyl-phosphate (n-C14:1) | cytosol | - | - | -
Acylphosphatase (C14:1) | H2O + Tetradecanoyl-phosphate (n-C14:1) -> 2 H+ + Phosphate + Tetradecenoate (n-C14:1) | cytosol | - | WP_040086140.1 | -
2-acyl-glycerophospho-ethanolamine acyltransferase (n-C14:1) | 2-Acyl-sn-glycero-3-phosphoethanolamine (n-C14:1) + ATP + Tetradecenoate (n-C14:1) -> AMP + Phosphatidylethanolamine (ditetradec-7-enoyl, n-C14:1) + Diphosphate | cytosol | - | WP_040086392.1 | -
2-acyl-glycerophospho-glycerol acyltransferase (n-C14:1) | 2-Acyl-sn-glycero-3-phosphoglycerol (n-C14:1) + ATP + Tetradecenoate (n-C14:1) -> AMP + Phosphatidylglycerol (ditetradec-7-enoyl, n-C14:1) + Diphosphate | cytosol | - | WP_040086392.1 | -
Acyl-(acyl carrier protein):phosphate acyltransferase (C16:1) | H+ + Cis-hexadec-9-enoyl-[acyl-carrier protein] (n-C16:1) + Phosphate -> Acyl carrier protein + Hexadecanoyl-phosphate (n-C16:1) | cytosol | - | - | -
Acylphosphatase (C16:1) | H2O + Hexadecanoyl-phosphate (n-C16:1) -> 2 H+ + Hexadecenoate (n-C16:1) + Phosphate | cytosol | - | WP_040086140.1 | -
2-acyl-glycerophospho-ethanolamine acyltransferase (n-C16:1) | 2-Acyl-sn-glycero-3-phosphoethanolamine (n-C16:1) + ATP + Hexadecenoate (n-C16:1) -> AMP + Phosphatidylethanolamine (dihexadec-9enoyl, n-C16:1) + Diphosphate | cytosol | - | WP_040086392.1 | -
2-acyl-glycerophospho-glycerol acyltransferase (n-C16:1) | 2-Acyl-sn-glycero-3-phosphoglycerol (n-C16:1) + ATP + Hexadecenoate (n-C16:1) -> AMP + Phosphatidylglycerol (dihexadec-9-enoyl, n-C16:1) + Diphosphate | cytosol | - | WP_040086392.1 | -
Acyl-(acyl carrier protein):phosphate acyltransferase (C18:0) | H+ + Octadecanoyl-ACP (n-C18:0ACP) + Phosphate -> Acyl carrier protein + Octadecanoyl-phosphate (n-C18:0) | cytosol | - | - | -
Acylphosphatase (C18:0) | H2O + Octadecanoyl-phosphate (n-C18:0) -> 2 H+ + Octadecanoate (n-C18:0) + Phosphate | cytosol | - | WP_040086140.1 | -
2-acyl-glycerophospho-ethanolamine acyltransferase (n-C18:0) | 2-Acyl-sn-glycero-3-phosphoethanolamine (n-C18:0) + ATP + Octadecanoate (n-C18:0) -> AMP + Phosphatidylethanolamine (dioctadecanoyl, n-C18:0) + Diphosphate | cytosol | 2.3.1.40 | WP_040086392.1 | -
Acyl-(acyl carrier protein):phosphate acyltransferase (C18:1) | H+ + Cis-octadec-11-enoyl-[acyl-carrier protein] (n-C18:1) + Phosphate -> Acyl carrier protein + Octadecanoyl-phosphate (n-C18:1) | cytosol | - | - | -
Acylphosphatase (C18:1) | H2O + Octadecanoyl-phosphate (n-C18:1) -> 2 H+ + Octadecenoate (n-C18:1) + Phosphate | cytosol | - | WP_040086140.1 | -
2-acyl-glycerophospho-ethanolamine acyltransferase (n-C18:1) | 2-Acyl-sn-glycero-3-phosphoethanolamine (n-C18:1) + ATP + Octadecenoate (n-C18:1) -> AMP + Phosphatidylethanolamine (dioctadec-11-enoyl, n-C18:1) + Diphosphate | cytosol | - | WP_040086392.1 | -
2-acyl-glycerophospho-glycerol acyltransferase (n-C18:1) | 2-Acyl-sn-glycero-3-phosphoglycerol (n-C18:1) + ATP + Octadecenoate (n-C18:1) -> AMP + Phosphatidylglycerol (dioctadec-11-enoyl, n-C18:1) + Diphosphate | cytosol | - | WP_040086392.1 | -
Aldose reductase (acetol) | Acetol + H+ + NADH -> (R)-Propane-1,2-diol + NAD+ | cytosol | - | - | -
Diacylglycerol kinase (n-C16:0) | 1,2-Diacyl-sn-glycerol (dihexadecanoyl, n-C16:0) + ATP -> ADP + H+ + 1,2-dihexadecanoyl-sn-glycerol 3-phosphate | cytosol | 2.7.1.107 | WP_040086694.1 | -
CDP-diacylglycerol synthetase (n-C16:0) | CTP + H+ + 1,2-dihexadecanoyl-sn-glycerol 3-phosphate -> CDP-1,2-dihexadecanoylglycerol + Diphosphate | cytosol | 2.7.7.41 | WP_040086071.1 or WP_082028415.1 | -
CDPPT160 | CDP-1,2-dihexadecanoylglycerol + Myo-Inositol -> CMP + H+ + Phosphatidyl 1D myo inositol | cytosol | - | WP_040085978.1 | -
Diacylglycerol kinase (n-C18:0) | 1,2-Diacyl-sn-glycerol (dioctadecanoyl, n-C18:0) + ATP -> ADP + H+ + 1,2-dioctadecanoyl-sn-glycerol 3-phosphate | cytosol | - | WP_040086694.1 | -
CDP-diacylglycerol synthetase (n-C18:0) | CTP + H+ + 1,2-dioctadecanoyl-sn-glycerol 3-phosphate -> CDP-1,2-dioctadecanoylglycerol + Diphosphate | cytosol | 2.7.7.41 | WP_040086071.1 | -
Phosphatidylglycerol synthase (n-C18:0) | CDP-1,2-dioctadecanoylglycerol + Glycerol 3-phosphate -> CMP + H+ + Phosphatidylglycerophosphate (dioctadecanoyl, n-C18:0) | cytosol | 2.7.8.5 | - | -
Phosphatidylglycerol phosphate phosphatase (n-C18:0) | H2O + Phosphatidylglycerophosphate (dioctadecanoyl, n-C18:0) -> Phosphatidylglycerol (dioctadecanoyl, n-C18:0) + Phosphate | cytosol | 3.1.3.27 | - | -
Glycerophosphodiester phosphodiesterase (Glycerophosphoethanolamine) | Sn-Glycero-3-phosphoethanolamine + H2O -> Ethanolamine + Glycerol 3-phosphate + H+ | cytosol | 3.1.4.46 | WP_040086982.1 | -
Glycerol-3-phosphate acyltransferase (C16:0) | Glycerol 3-phosphate + Palmitoyl-ACP (n-C16:0ACP) -> 1-hexadecanoyl-sn-glycerol 3-phosphate + Acyl carrier protein | cytosol | 2.3.1.15 | - | -
1-hexadecanoyl-sn-glycerol 3-phosphate O-acyltransferase (n-C16:0) | 1-hexadecanoyl-sn-glycerol 3-phosphate + Palmitoyl-ACP (n-C16:0ACP) -> Acyl carrier protein + 1,2-dihexadecanoyl-sn-glycerol 3-phosphate | cytosol | 2.3.1.51 | WP_040086246.1 | -
Glycerol-3-phosphate dehydrogenase (NAD) | Glycerol 3-phosphate + NAD+ <-> Dihydroxyacetone phosphate + H+ + NADH | cytosol | 1.1.1.94 | WP_082028391.1 | -
Lysophospholipase L2 (2-acylglycerophosphotidate, n-C16:0) | 2-hexadecanoyl-sn-glycerol 3-phosphate + H2O -> Glycerol 3-phosphate + 2 H+ + Hexadecanoate (n-C16:0) | cytosol | 3.1.1.5 | - | -
2-acyl-glycerophospho-ethanolamine acyltransferase (n-C16:0) | 2-Acyl-sn-glycero-3-phosphoethanolamine (n-C16:0) + ATP + Hexadecanoate (n-C16:0) -> AMP + Phosphatidylethanolamine (dihexadecanoyl, n-C16:0) + Diphosphate | cytosol | 2.3.1.40 | WP_040086392.1 | -
2-acyl-glycerophospho-glycerol acyltransferase (n-C16:0) | 2-Acyl-sn-glycero-3-phosphoglycerol (n-C16:0) + ATP + Hexadecanoate (n-C16:0) -> AMP + Phosphatidylglycerol (dihexadecanoyl, n-C16:0) + Diphosphate | cytosol | - | WP_040086392.1 | -
Phospholipase A1 (phosphatidate, n-C16:0) (periplasm) | H2O + 1,2-dihexadecanoyl-sn-glycerol 3-phosphate -> 2-hexadecanoyl-sn-glycerol 3-phosphate + Hexadecanoate (n-C16:0) | periplasm | 3.1.1.32 | - | -
Phospholipase A1 (phosphatidylethanolamine, n-C14:0) (periplasm) | H2O + Phosphatidylethanolamine (ditetradecanoyl, n-C14:0) -> 2-Acyl-sn-glycero-3-phosphoethanolamine (n-C14:0) + H+ + Tetradecanoate (n-C14:0) | periplasm | - | - | -
Phospholipase A1 (phosphatidylethanolamine, n-C14:1) (periplasm) | H2O + Phosphatidylethanolamine (ditetradec-7-enoyl, n-C14:1) -> 2-Acyl-sn-glycero-3-phosphoethanolamine (n-C14:1) + H+ + Tetradecenoate (n-C14:1) | periplasm | - | - | -
Phospholipase A1 (phosphatidylethanolamine, n-C16:0) (periplasm) | H2O + Phosphatidylethanolamine (dihexadecanoyl, n-C16:0) -> 2-Acyl-sn-glycero-3-phosphoethanolamine (n-C16:0) + H+ + Hexadecanoate (n-C16:0) | periplasm | 3.1.1.32 | - | -
Phospholipase A1 (phosphatidylethanolamine, n-C16:1) (periplasm) | H2O + Phosphatidylethanolamine (dihexadec-9enoyl, n-C16:1) -> 2-Acyl-sn-glycero-3-phosphoethanolamine (n-C16:1) + H+ + Hexadecenoate (n-C16:1) | periplasm | - | - | -
Phospholipase A1 (phosphatidylethanolamine, n-C18:0) (periplasm) | H2O + Phosphatidylethanolamine (dioctadecanoyl, n-C18:0) -> 2-Acyl-sn-glycero-3-phosphoethanolamine (n-C18:0) + H+ + Octadecanoate (n-C18:0) | periplasm | 3.1.1.32 | - | -
Phospholipase A1 (phosphatidylethanolamine, n-C18:1) (periplasm) | H2O + Phosphatidylethanolamine (dioctadec-11-enoyl, n-C18:1) -> 2-Acyl-sn-glycero-3-phosphoethanolamine (n-C18:1) + H+ + Octadecenoate (n-C18:1) | periplasm | - | - | -
Phospholipase A1 (phosphatidylglycerol, n-C12:0) (periplasm) | H2O + Phosphatidylglycerol (didodecanoyl, n-C12:0) -> 2-Acyl-sn-glycero-3-phosphoglycerol (n-C12:0) + Dodecanoate (n-C12:0) + H+ | periplasm | - | - | -
Phospholipase A1 (phosphatidylglycerol, n-C14:0) (periplasm) | H2O + Phosphatidylglycerol (ditetradecanoyl, n-C14:0) -> 2-Acyl-sn-glycero-3-phosphoglycerol (n-C14:0) + H+ + Tetradecanoate (n-C14:0) | periplasm | - | - | -
Phospholipase A1 (phosphatidylglycerol, n-C14:1) (periplasm) | H2O + Phosphatidylglycerol (ditetradec-7-enoyl, n-C14:1) -> 2-Acyl-sn-glycero-3-phosphoglycerol (n-C14:1) + H+ + Tetradecenoate (n-C14:1) | periplasm | - | - | -
Phospholipase A1 (phosphatidylglycerol, n-C16:0) (periplasm) | H2O + Phosphatidylglycerol (dihexadecanoyl, n-C16:0) -> 2-Acyl-sn-glycero-3-phosphoglycerol (n-C16:0) + H+ + Hexadecanoate (n-C16:0) | periplasm | - | - | -
Phospholipase A1 (phosphatidylglycerol, n-C16:1) (periplasm) | H2O + Phosphatidylglycerol (dihexadec-9-enoyl, n-C16:1) -> 2-Acyl-sn-glycero-3-phosphoglycerol (n-C16:1) + H+ + Hexadecenoate (n-C16:1) | periplasm | - | - | -
Phospholipase A1 (phosphatidylglycerol, n-C18:1) (periplasm) | H2O + Phosphatidylglycerol (dioctadec-11-enoyl, n-C18:1) -> 2-Acyl-sn-glycero-3-phosphoglycerol (n-C18:1) + H+ + Octadecenoate (n-C18:1) | periplasm | - | - | -
CDP-Diacylglycerol pyrophostatase (C16:0, C19:0) | H2O + Cdp diacylglycerol (C16:0, C19:0) -> CMP + 2 H+ + 1,2-sn-glycerol 3-phosphate | cytosol | - | - | -
CDP-diacylglycerol synthetase (C16:0, C19:0) | CTP + H+ + 1,2-sn-glycerol 3-phosphate -> Diphosphate + Cdp diacylglycerol (C16:0, C19:0) | cytosol | - | WP_082028415.1 | -
CDAPPA190 | H2O + Cdp diacylglycerol (C19:0, C19:0) -> CMP + 2 H+ + 1,2-sn-glycerol 3-phosphate | cytosol | - | - | -
DASYN190190 | CTP + H+ + 1,2-sn-glycerol 3-phosphate -> Diphosphate + Cdp diacylglycerol (C19:0, C19:0) | cytosol | - | WP_082028415.1 | -
Cardiolipin hydrolase (periplasm, n-C18:0) | Cardiolipin (tetraoctadecanoyl, n-C18:0) + H2O -> H+ + 1,2-dioctadecanoyl-sn-glycerol 3-phosphate + Phosphatidylglycerol (dioctadecanoyl, n-C18:0) | periplasm | - | - | -
Phosphatidate phosphatase (periplasmic, n-C18:0) | H2O + 1,2-dioctadecanoyl-sn-glycerol 3-phosphate -> 1,2-Diacyl-sn-glycerol (dioctadecanoyl, n-C18:0) + Phosphate | periplasm | - | - | -
Cardiolipin synthase (periplasmic, n-C18:0) | 2 Phosphatidylglycerol (dioctadecanoyl, n-C18:0) <-> Cardiolipin (tetraoctadecanoyl, n-C18:0) + Glycerol | periplasm | - | WP_040086832.1 | -
Diacylglycerol kinase (n-C14:0) | 1,2-Diacyl-sn-glycerol (ditetradecanoyl, n-C14:0) + ATP -> ADP + H+ + 1,2-ditetradecanoyl-sn-glycerol 3-phosphate | cytosol | - | WP_040086694.1 | -
Phosphatidate phosphatase (n-C14:0) | H2O + 1,2-ditetradecanoyl-sn-glycerol 3-phosphate -> 1,2-Diacyl-sn-glycerol (ditetradecanoyl, n-C14:0) + Phosphate | cytosol | - | - | -
Diacylglycerol kinase (n-C14:1) | 1,2-Diacyl-sn-glycerol (ditetradec-7-enoyl, n-C14:1) + ATP -> ADP + H+ + 1,2-ditetradec-7-enoyl-sn-glycerol 3-phosphate | cytosol | - | WP_040086694.1 | -
Phosphatidate phosphatase (n-C14:1) | H2O + 1,2-ditetradec-7-enoyl-sn-glycerol 3-phosphate -> 1,2-Diacyl-sn-glycerol (ditetradec-7-enoyl, n-C14:1) + Phosphate | cytosol | - | - | -

Genes: WP_040086392.1, WP_040086246.1, WP_040086140.1, WP_040085978.1, WP_040086832.1, WP_040086694.1, WP_040086071.1, WP_082028415.1, WP_082028391.1, WP_040086982.1